A KEGG organism pathway
Organism: Chitinophaga filiformis (Prokaryotes > Bacteria > Bacteroidota > Chitinophaga)
Derived from the reference map by orthology, which does not show that the pathway is active here.

Reactions:
- di-trans,poly-cis-Undecaprenyl diphosphate => di-trans,poly-cis-Undecaprenyl phosphate. di-trans,poly-cis-Undecaprenyl diphosphate + H2O <=> di-trans,poly-cis-Undecaprenyl phosphate + Orthophosphate (R05627, EC 3.6.1.27). Catalysed by undecaprenyl-diphosphatase: MYF79_06325.

Name of this pathway: Teichoic acid biosynthesis - Chitinophaga filiformis
KEGG pathway cfil00552
Class: Metabolism > Glycan biosynthesis and metabolism
